Organism: Sphingorhabdus SMR4y, genome GCF_002218195.1 (Alphaproteobacteria); 6 of 8 orthologous groups of one pathway present.

- CysN, Sulfate adenylyltransferase large subunit (COG2895; EC 2.7.7.4): SPHFLASMR4Y_RS01075 (WP_089131914.1, 641 aa)
- CysC, Adenylylsulfate kinase (COG0529; EC 2.7.1.25): SPHFLASMR4Y_RS01075 (WP_089131914.1, 641 aa)
- CysH, Phosphoadenylyl sulfate (PAPS) reductase (COG0175; EC 1.8.4.8): SPHFLASMR4Y_RS01070 (WP_236554152.1, 286 aa), SPHFLASMR4Y_RS03250 (WP_089132283.1, 260 aa)
- CysI, Sulfite reductase beta subunit (hemoprotein) (COG0155; EC 1.8.1.2): SPHFLASMR4Y_RS03260 (WP_089132285.1, 544 aa)
- CysE, Serine acetyltransferase (COG1045; EC 2.3.1.30): SPHFLASMR4Y_RS03490 (WP_089132322.1, 234 aa)
- CysK, Cysteine synthase (COG0031; EC 2.5.1.47): SPHFLASMR4Y_RS00370 (WP_089131784.1, 331 aa), SPHFLASMR4Y_RS06025 (WP_089132751.1, 306 aa), SPHFLASMR4Y_RS13230 (WP_089133963.1, 345 aa)
Not found in this genome: MET3 (COG2046), CysJ (COG0369)

Pathway or system: Cysteine biosynthesis.
